AGORA2 Lactobacillus paracasei subsp paracasei Lpp46: Xenobiotics metabolism
Organism: Lactobacillus paracasei subsp paracasei Lpp46
33 reactions and 26 genes.
Reactions are grouped by the subsystem they have in other AGORA2 strains.

- 5-Aminoimidazole + Carbon dioxide <=> 4-Amino-5-imidazolecarboxylic acid + proton in the cytoplasm. 5-Amino-4-imidazole carboxylate synthase, encoded by WP_003568058.1.
- Aldophosphamide + proton + Nicotinamide adenine dinucleotide - reduced <=> Alcophosphamide + Nicotinamide adenine dinucleotide in the cytoplasm. alcophosphamide:NAD+ oxidoreductase, encoded by WP_003568411.1 or LPP46_RS12625 or LPP46_RS03820.
- N(alpha)-Benzyloxycarbonyl-L-leucine + Water + proton <=> Hydroxymethylbenzene|Phenylcarbinol|Phenylmethanol|Benzenemethanol|alpha-Hydroxytoluene|Benzyl alcohol + Carbon dioxide + L-leucine in the cytoplasm. N(alpha)-Benzyloxycarbonyl-L-leucine urethanehydrolase, encoded by LPP46_RS0113480.
- Water + Nicotinamide adenine dinucleotide + o-Formylbenzoic acid <=> 2 proton + Nicotinamide adenine dinucleotide - reduced + Phthalate in the cytoplasm. 2-carboxybenzaldehyde dehydrogenase, encoded by WP_003562670.1 or LPP46_RS11695.
- 2-Hydroxymuconate semialdehyde + Carbon dioxide <=> 3-Carboxy-2-hydroxymuconate semialdehyde + proton in the cytoplasm. 3-Carboxy-2-hydroxymuconate semialdehyde decarboxylase, encoded by WP_003568058.1.
- Cyanohydrin <=> hydrogen cyanide + Ketone in the cytoplasm. Cyanohydrin benzaldehyde-lyase, encoded by WP_003571583.1.
- Bis(4-chlorophenyl)methane + Carbon dioxide <=> Bis(4-chlorophenyl)acetate + proton in the cytoplasm. Bis(4-chlorophenyl)methane carboxylase, encoded by WP_003568058.1.
- cis-3-Chloro-2-propene-1-ol + Nicotinamide adenine dinucleotide <=> cis-3-Chloroallyl aldehyde + proton + Nicotinamide adenine dinucleotide - reduced in the cytoplasm. cis-3-Chloro-2-propene-1-ol:NAD+ oxidoreductase, encoded by WP_003568411.1 or LPP46_RS12625 or LPP46_RS03820.
- Cyclopropylmelamine + Water + proton <=> N-Cyclopropylammeline + Ammonium in the cytoplasm. Cyromazine hydrolase, encoded by LPP46_RS07950.
- N-Cyclopropylammeline + Water + proton <=> N-Cyclopropylammelide + Ammonium in the cytoplasm. N-Cyclopropylammeline Hydrolase, encoded by LPP46_RS07950.
- N-Cyclopropylammelide + Water + proton <=> Cyanuric acid + Cyclopropylamine in the cytoplasm. N-Cyclopropylammelide Hydrolase, encoded by LPP46_RS07950.
- Dichloromethane + Water <=> 2 Hydrochloric Acid + formaldehyde in the cytoplasm. Dichloromethane chloride-lyase (chloride-hydrolysing), encoded by LPP46_RS03085 or WP_003564144.1.
- formaldehyde + Mycothiol + Nicotinamide adenine dinucleotide <=> proton + Nicotinamide adenine dinucleotide - reduced + S-Formylmycothiol in the cytoplasm. formaldehyde:NAD+ oxidoreductase (mycothiol-formylating), encoded by LPP46_RS11695 or WP_003562670.1.
- 5-Deoxy-5-fluorocytidine + Water + proton <=> 5-Deoxy-5-fluorouridine + Ammonium in the cytoplasm. 5-deoxy-5-fluorocytidine aminohydrolase, encoded by LPP46_RS07255.
- N-Formimino-L-aspartate <=> Water + Imidazolone acetate in the cytoplasm. N-Formimino-L-aspartate hydroxylase, encoded by LPP46_RS03545.
- 5-Fluorouracil + proton + 5-Phospho-alpha-D-ribose 1-diphosphate <=> 5-Fluorouridine monophosphate + Diphosphate in the cytoplasm. 5-fluorouridine monophosphate:diphosphate phospho-alpha-D-ribosyl-transferase, encoded by WP_003579697.1 or LPP46_RS06750.
- ATP + Guanidinoethyl methyl phosphate <=> ADP + proton + N-Phosphoguanidinoethyl methyl phosphate in the cytoplasm. ATP:guanidinoethyyl-methyl-phosphate phosphotransferase, encoded by LPP46_RS02970.
- Water + 2-(2-Hydroxyphenyl)benzenesulfinate <=> 2-Hydroxybiphenyl + proton + Sulfite in the cytoplasm. 2-hydroxybiphenyl-2-sulfinate sulfohydrolase, encoded by LPP46_RS09980 or LPP46_RS11380.
- epsilon-Caprolactam + Water <=> 6-Aminohexanoate in the cytoplasm. 2-Hydroxy-cyclohexan-1-one amidohydrolase, encoded by LPP46_RS03545.
- proton + 2-Hydroxy-1,3-benzenedicarboxylic acid <=> Carbon dioxide + Salicylic acid, o-Hydroxybenzoic acid in the cytoplasm. 2-Hydroxyisophthalate Decarboxylase, encoded by WP_003568058.1.
- Chloral Hydrate + proton + Nicotinamide adenine dinucleotide - reduced => Trichloroethanol + Water + Nicotinamide adenine dinucleotide in the cytoplasm. Trichloroethanol:NAD+ Oxidoreductase (EC 1.1.1.1), encoded by LPP46_RS12625 or WP_003568411.1 or LPP46_RS03820.
- 2-Hydroxy-4-hydroxymethyl-benzaldehyde + Water + Nicotinamide adenine dinucleotide <=> 4-Hydroxymethylsalicylate + 2 proton + Nicotinamide adenine dinucleotide - reduced in the cytoplasm. 4-Hydroxymethylsalicylaldehyde: NAD+ Oxidoreductase, encoded by LPP46_RS11695 or WP_003562670.1.
- 1-Hydroxy-2-naphthaldehyde + Water + Nicotinamide adenine dinucleotide <=> 1-Hydroxy-2-naphthoate + 2 proton + Nicotinamide adenine dinucleotide - reduced in the cytoplasm. 1-Hydroxy-2-naphthaldehyde: NAD+ Oxidoreductase, encoded by LPP46_RS11695 or WP_003562670.1.
- 4-Hydroxy-5-phenyltetrahydro-1,3-oxazin-2-one + Nicotinamide adenine dinucleotide <=> 5-Phenyl-1,3-oxazinane-2,4-dione + proton + Nicotinamide adenine dinucleotide - reduced in the cytoplasm. 4-hydroxy-5-phenyltetrahydro-1,3-oxazin-2-one:NAD+ oxidoreductase, encoded by LPP46_RS03820 or LPP46_RS12625 or WP_003568411.1.
- ATP + Deoxy-5-methylcytidylate <=> 5-Methyldeoxycytidine diphosphate + ADP in the cytoplasm. ATP:5-methyldeoxycytidine-5-phosphate phosphotransferase, encoded by WP_003565806.1.
- Water + 2-Hydroxy-3-methylbenzaldehyde + Nicotinamide adenine dinucleotide <=> 3-Methylsalicylate + 2 proton + Nicotinamide adenine dinucleotide - reduced in the cytoplasm. 3-Methylsalicylaldehyde: NAD+ Oxidoreductase, encoded by WP_003562670.1 or LPP46_RS11695.
- 1-Naphthaldehyde + Water + Nicotinamide adenine dinucleotide <=> alpha-Naphthoic acid + 2 proton + Nicotinamide adenine dinucleotide - reduced in the cytoplasm. 1-Naphthaldehyde: NAD+ Oxidoreductase, encoded by WP_003562670.1 or LPP46_RS11695.
- 2-Naphthaldehyde + Water + Nicotinamide adenine dinucleotide <=> beta-Naphthoic acid + 2 proton + Nicotinamide adenine dinucleotide - reduced in the cytoplasm. 2-Naphthaldehyde: NAD+ Oxidoreductase, encoded by WP_003562670.1 or LPP46_RS11695.
- 2-Phenyl-1,3-propanediol monocarbamate + Nicotinamide adenine dinucleotide <=> 3-Carbamoyl-2-phenylpropionaldehyde + proton + Nicotinamide adenine dinucleotide - reduced in the cytoplasm. 2-phenyl-1,3-propanediol monocarbamate:NAD+ oxidoreductase, encoded by LPP46_RS03820 or LPP46_RS12625 or WP_003568411.1.
- ATP + Streptomycin <=> ADP + Streptomycin 6-phosphate in the cytoplasm. ATP:streptomycin 6-phosphotransferase, encoded by LPP46_RS11035.
- Nicotinamide adenine dinucleotide + trans-3-Chloro-2-propene-1-ol <=> proton + Nicotinamide adenine dinucleotide - reduced + trans-3-Chloroallyl aldehyde in the cytoplasm. trans-3-Chloro-2-propene-1-ol:NAD+ oxidoreductase, encoded by LPP46_RS03820 or LPP46_RS12625 or WP_003568411.1.
- 6-Thioinosine 5-monophosphate + Water + Nicotinamide adenine dinucleotide <=> 6-Thioxanthine 5-monophosphate + proton + Nicotinamide adenine dinucleotide - reduced in the cytoplasm. 6-thioinosine 5-monophosphate:NAD+ oxidoreductase, encoded by WP_003562953.1.
- ATP + Viomycin <=> ADP + proton + O-Phosphoviomycin in the cytoplasm. ATP:viomycin O-phosphotransferase, encoded by LPP46_RS07815 or WP_003564476.1 or WP_003570166.1 or WP_003565665.1 or WP_003566327.1.